1-deoxy-D-xylulose 5-phosphate biosynthesis in Pseudorhodoplanes sinuspersici

Class: Metabolic intermediate biosynthesis. Proteins placed by automatic annotation (unreviewed entries).

Sub-pathway: 1-deoxy-D-xylulose 5-phosphate from D-glyceraldehyde 3-phosphate and pyruvate
Step 1 of 1: 1-deoxy-D-xylulose-5-phosphate synthase (EC 2.2.1.7). Genes: dxs (CAK95_04505, A0A1W6ZNS1)
  D-glyceraldehyde 3-phosphate + pyruvate + H(+) = 1-deoxy-D-xylulose 5-phosphate + CO2 [RHEA:12605]
